Pathway: Carbapenem biosynthesis - Halomonas halophila
KEGG pathway hhao00332
Organism: Halomonas halophila (Prokaryotes > Bacteria > other Gammaproteobacteria > Halomonas)
Projected from a reference pathway through KEGG orthologs, so not all of it need apply to this organism.
Class: Metabolism > Biosynthesis of other secondary metabolites

[Reactions]
  L-Glutamate => L-Glutamyl 5-phosphate. ATP + L-Glutamate <=> ADP + L-Glutamyl 5-phosphate (R00239, EC 2.7.2.11). Catalysed by glutamate 5-kinase: proB (QWG60_15080).
  L-Glutamyl 5-phosphate => L-Glutamate 5-semialdehyde. L-Glutamate 5-semialdehyde + Orthophosphate + NADP+ <=> L-Glutamyl 5-phosphate + NADPH + H+ (R03313, EC 1.2.1.41). Catalysed by glutamate-5-semialdehyde dehydrogenase: QWG60_06890.
